Ethanolamine degradation in Propionibacterium australiense

Class: Amine and polyamine degradation. Proteins placed by automatic annotation (unreviewed entries).

Member: ethanolamine ammonia-lyase (EC 4.3.1.7). Genes: eutB (PROPAUS_1849, A0A383S7S6), eutC (PROPAUS_1848, A0A383S8K5)
  ethanolamine = acetaldehyde + NH4(+) [RHEA:15313]
